Lysine biosynthesis - Desulfoluna limicola
KEGG pathway dek00300
Organism: Desulfoluna limicola (Prokaryotes > Bacteria > Thermodesulfobacteriota > Desulfoluna)
Genes are placed on KEGG's reference pathway by orthology. The organism may not use every step.
Class: Metabolism > Amino acid metabolism

## Lysine biosynthesis, DAP aminotransferase pathway, aspartate => lysine (module M00527, complete in this genome)
Step 1: L-Aspartate => 4-Phospho-L-aspartate. ATP + L-Aspartate <=> ADP + 4-Phospho-L-aspartate (R00480, EC 2.7.2.4). Catalysed by aspartate kinase: DSLASN_20190, DSLASN_26390, DSLASN_39690.
Step 2: 4-Phospho-L-aspartate => L-Aspartate 4-semialdehyde. L-Aspartate 4-semialdehyde + Orthophosphate + NADP+ <=> 4-Phospho-L-aspartate + NADPH + H+ (R02291, EC 1.2.1.11). Catalysed by aspartate-semialdehyde dehydrogenase: asd-1 (DSLASN_37660).
Step 3: L-Aspartate 4-semialdehyde => (2S,4S)-4-Hydroxy-2,3,4,5-tetrahydrodipicolinate. L-Aspartate 4-semialdehyde + Pyruvate <=> (2S,4S)-4-Hydroxy-2,3,4,5-tetrahydrodipicolinate + H2O (R10147, EC 4.3.3.7). Catalysed by 4-hydroxy-tetrahydrodipicolinate synthase: dapA (DSLASN_37940).
Step 4: (2S,4S)-4-Hydroxy-2,3,4,5-tetrahydrodipicolinate => 2,3,4,5-Tetrahydrodipicolinate. 2,3,4,5-Tetrahydrodipicolinate + NAD+ + H2O <=> (2S,4S)-4-Hydroxy-2,3,4,5-tetrahydrodipicolinate + NADH + H+ (R04198, EC 1.17.1.8). Catalysed by 4-hydroxy-tetrahydrodipicolinate reductase: DSLASN_27900. Alternatively: 2,3,4,5-Tetrahydrodipicolinate + NADP+ + H2O <=> (2S,4S)-4-Hydroxy-2,3,4,5-tetrahydrodipicolinate + NADPH + H+ (R04199, EC 1.17.1.8). Catalysed by 4-hydroxy-tetrahydrodipicolinate reductase: DSLASN_27900.
Step 5: 2,3,4,5-Tetrahydrodipicolinate <=> LL-2,6-Diaminoheptanedioate. LL-2,6-Diaminoheptanedioate + 2-Oxoglutarate <=> 2,3,4,5-Tetrahydrodipicolinate + L-Glutamate + H2O (R07613, EC 2.6.1.83). Catalysed by LL-diaminopimelate aminotransferase: DSLASN_14970, DSLASN_43720.
Step 6: LL-2,6-Diaminoheptanedioate <=> meso-2,6-Diaminoheptanedioate (R02735, EC 5.1.1.7). Catalysed by diaminopimelate epimerase: DSLASN_45010.
Step 7: meso-2,6-Diaminoheptanedioate => L-Lysine. meso-2,6-Diaminoheptanedioate <=> L-Lysine + CO2 (R00451, EC 4.1.1.20). Catalysed by diaminopimelate decarboxylase: DSLASN_30800, lysA (DSLASN_40520), lsyA-2 (DSLASN_44850).

## Further reactions
- N-Succinyl-2-L-amino-6-oxoheptanedioate <=> N-Succinyl-LL-2,6-diaminoheptanedioate. N-Succinyl-LL-2,6-diaminoheptanedioate + 2-Oxoglutarate <=> N-Succinyl-2-L-amino-6-oxoheptanedioate + L-Glutamate (R04475, EC 2.6.1.17). Catalysed by acetylornithine/N-succinyldiaminopimelate aminotransferase: argD (DSLASN_03090).
- meso-2,6-Diaminoheptanedioate => UDP-N-acetylmuramoyl-L-alanyl-gamma-D-glutamyl-meso-2,6-diaminopimelate. ATP + UDP-N-acetylmuramoyl-L-alanyl-D-glutamate + meso-2,6-Diaminoheptanedioate <=> ADP + Orthophosphate + UDP-N-acetylmuramoyl-L-alanyl-gamma-D-glutamyl-meso-2,6-diaminopimelate (R02788, EC 6.3.2.13). Catalysed by UDP-N-acetylmuramoyl-L-alanyl-D-glutamate--2,6-diaminopimelate ligase: murE (DSLASN_00990).
- UDP-N-acetylmuramoyl-L-alanyl-gamma-D-glutamyl-meso-2,6-diaminopimelate => UDP-N-acetylmuramoyl-L-alanyl-D-glutamyl-6-carboxy-L-lysyl-D-alanyl-D-alanine. ATP + UDP-N-acetylmuramoyl-L-alanyl-gamma-D-glutamyl-meso-2,6-diaminopimelate + D-Alanyl-D-alanine <=> ADP + Orthophosphate + UDP-N-acetylmuramoyl-L-alanyl-D-glutamyl-6-carboxy-L-lysyl-D-alanyl-D-alanine (R04617, EC 6.3.2.10). Catalysed by UDP-N-acetylmuramoyl-tripeptide--D-alanyl-D-alanine ligase: murF (DSLASN_00980).
- L-Homoserine <=> L-Aspartate 4-semialdehyde. L-Homoserine + NAD+ <=> L-Aspartate 4-semialdehyde + NADH + H+ (R01773, EC 1.1.1.3). Catalysed by homoserine dehydrogenase: hom (DSLASN_23870).
- L-Homoserine <=> L-Aspartate 4-semialdehyde. L-Homoserine + NADP+ <=> L-Aspartate 4-semialdehyde + NADPH + H+ (R01775, EC 1.1.1.3). Catalysed by homoserine dehydrogenase: hom.

## Modules complete in this genome
- Lysine biosynthesis, DAP aminotransferase pathway, aspartate => lysine (M00527)
